Fructose and mannose metabolism in Prevotella loescheii DSM 19665
Subsystem of AGORA2 Prevotella loescheii DSM 19665, a genome-scale metabolic model of Prevotella loescheii DSM 19665, version 2.01. It holds 9 reactions and 11 genes.
Reactions are grouped by the subsystem they have in other AGORA2 strains.

1. D-Fructose 1-Phosphate D-Glyceraldehyde-3-Phosphate-Lyase, EC 4.1.2.13
   D-Fructose 1-phosphate <=> Dihydroxyacetone phosphate + D-Glyceraldehyde  (cytoplasm)
   Genes: g.29664.CDS.1307

2. GDP-L-Fucose Synthase, EC 1.1.1.271
   GDP-4-dehydro-6-deoxy-alpha-D-mannose(2-) + proton + Nicotinamide adenine dinucleotide phosphate - reduced => GDP-L-fucose(2-) + Nicotinamide adenine dinucleotide phosphate  (cytoplasm)
   Genes: g.29664.CDS.2122

3. Hexokinase (D-Mannose:ATP), EC 2.7.1.1, 2.7.1.7
   ATP + D-Mannose => ADP + proton + D-Mannose 6-phosphate  (cytoplasm)

4. Mannose-6-Phosphate Isomerase, EC 5.3.1.8
   D-Mannose 6-phosphate <=> D-Fructose 6-phosphate  (cytoplasm)
   Genes: g.29664.CDS.924 or g.29664.CDS.1817 or g.29664.CDS.1239

5. Phosphomannomutase, EC 5.4.2.8
   D-Mannose 1-phosphate <=> D-Mannose 6-phosphate  (cytoplasm)
   Genes: g.29664.CDS.1141

6. Mannose-1-Phosphate Guanylyltransferase (GDP), EC 2.7.7.22
   GDP + proton + D-Mannose 1-phosphate => GDP-alpha-D-mannose(2-) + hydrogenphosphate  (cytoplasm)
   Genes: g.29664.CDS.521 or g.29664.CDS.2583 or g.29664.CDS.521 or g.29664.CDS.2583

7. Alpha-galactosidase (EC 3.2.1.22)
   Water + mannotriose (beta-1,4) <=> D-Galactose + Melibiose  (cytoplasm)
   Genes: g.29664.CDS.1487 or g.29664.CDS.253

8. xylose isomerase, EC 5.3.1.5
   D-glucose <=> D-Fructose  (cytoplasm)
   Genes: g.29664.CDS.2747

9. Hexokinase (D-Fructose:ATP), EC 2.7.1.1, 2.7.1.4
   ATP + D-Fructose => ADP + D-Fructose 6-phosphate + proton  (cytoplasm)

Genes: g.29664.CDS.1307, g.29664.CDS.2122, g.29664.CDS.521, g.29664.CDS.2583, g.29664.CDS.924, g.29664.CDS.1817, g.29664.CDS.1239, g.29664.CDS.1487, g.29664.CDS.253, g.29664.CDS.1141, g.29664.CDS.2747